Selenocompound metabolism - Malaciobacter pacificus
KEGG pathway apai00450
Organism: Malaciobacter pacificus (Prokaryotes > Bacteria > Campylobacterota > Malaciobacter)
The steps and any description are KEGG's general ones. This genome's genes are matched to them by orthology.
Class: Metabolism > Metabolism of other amino acids

## Reactions
* L-Selenocysteine => L-Alanine + Hydrogen selenide. L-Selenocysteine + Reduced acceptor <=> Hydrogen selenide + L-Alanine + Acceptor (R03599, EC 4.4.1.16). Catalysed by cysteine desulfurase / selenocysteine lyase: sufS (APAC_0676).
* Hydrogen selenide => Selenophosphoric acid. ATP + Hydrogen selenide + H2O <=> AMP + Selenophosphoric acid + Orthophosphate (R03595, EC 2.7.9.3). Catalysed by selenide, water dikinase: selD (APAC_0965).
* L-Seryl-tRNA(Sec) + Selenophosphoric acid => L-Selenocysteinyl-tRNA(Sec). L-Seryl-tRNA(Sec) + Selenophosphoric acid <=> L-Selenocysteinyl-tRNA(Sec) + Orthophosphate (R08219, EC 2.9.1.1). Catalysed by L-seryl-tRNA(Ser) seleniumtransferase: selA (APAC_0957).
* Selenate => Adenylyl selenate. ATP + Selenate <=> Diphosphate + Adenylyl selenate (R04929, EC 2.7.7.4). Catalysed by sulfate adenylyltransferase subunit 1: cysN (APAC_2597); sulfate adenylyltransferase subunit 2: cysD (APAC_2596).
* L-Selenocysteine => L-Selenocystathionine. O-Phosphorylhomoserine + L-Selenocysteine <=> L-Selenocystathionine + Orthophosphate (R04944, EC 2.5.1.48). Catalysed by cystathionine gamma-synthase: APAC_0651.
* L-Selenocystathionine => Selenohomocysteine. L-Selenocystathionine + H2O <=> Selenohomocysteine + Ammonia + Pyruvate (R04941, EC 4.4.1.13). Catalysed by cysteine-S-conjugate beta-lyase: metC (APAC_0652); cysteine-S-conjugate beta-lyase: APAC_2177.
* Selenohomocysteine => L-Selenomethionine. Selenohomocysteine + 5-Methyltetrahydropteroyltri-L-glutamate <=> L-Selenomethionine + Tetrahydropteroyltri-L-glutamate (R09365, EC 2.1.1.13, 2.1.1.14). Catalysed by 5-methyltetrahydrofolate--homocysteine methyltransferase: metH (APAC_0155); 5-methyltetrahydropteroyltriglutamate--homocysteine methyltransferase: metE (APAC_0337).
* L-Selenomethionine => Selenomethionyl-tRNA(Met). ATP + L-Selenomethionine + tRNA(Met) <=> AMP + Diphosphate + Selenomethionyl-tRNA(Met) (R04773, EC 6.1.1.10). Catalysed by methionyl-tRNA synthetase: metS (APAC_1411).
* L-Selenocysteine => L-Selenocystathionine. O-Succinyl-L-homoserine + L-Selenocysteine <=> L-Selenocystathionine + Succinate (R04946, EC 2.5.1.48). Catalysed by cystathionine gamma-synthase: APAC_0651.
* Selenite => Hydrogen selenide. Hydrogen selenide + 3 NADP+ + 3 H2O <=> Selenite + 3 NADPH + 5 H+ (R03596, EC 1.8.1.9). Catalysed by thioredoxin reductase (NADPH): APAC_0004, trxB (APAC_0272).
* Methylselenic acid => Methaneselenol. 2 NADPH + 2 H+ + Methylselenic acid <=> 2 NADP+ + 2 H2O + Methaneselenol (R09372, EC 1.8.1.9). Catalysed by thioredoxin reductase (NADPH): APAC_0004, trxB.
